# Carbohydrate metabolism > plastidial glycolysis > triosephosphate isomerase

Organism: Lupinus albus
Source: MapMan bin assignment (PLAZA 5.0)

Genes assigned to this bin (1):
- Lalb_Chr20g0112521

Identifier: 3.12.3
Parent bin: Carbohydrate metabolism > plastidial glycolysis
